Organism: Enhydrobacter aerosaccus. Proteins placed by automatic annotation (unreviewed entries).

Sub-pathway: UDP-alpha-D-glucuronate from UDP-alpha-D-glucose
Step 1 of 1: UDP-glucose 6-dehydrogenase (EC 1.1.1.22). Genes: SAMN02745126_01009 (A0A1T4KJN3), SAMN02745126_01674 (A0A1T4LR94)
  UDP-alpha-D-glucose + 2 NAD(+) + H2O = UDP-alpha-D-glucuronate + 2 NADH + 3 H(+) [RHEA:23596]

Pathway: UDP-alpha-D-glucuronate biosynthesis (nucleotide-sugar biosynthesis) in Enhydrobacter aerosaccus.
